# Fructose and mannose metabolism - Sphaerospermopsis torques-reginae
KEGG pathway stoq00051
Organism: Sphaerospermopsis torques-reginae (Prokaryotes > Bacteria > Cyanobacteriota > Sphaerospermopsis)
The steps and any description are KEGG's general ones. This genome's genes are matched to them by orthology.
Only part of this genome's gene assignments is listed here.
Class: Metabolism > Carbohydrate metabolism

[GDP-Man biosynthesis, Fru-6P => GDP-Man (module M01000, complete in this genome)]
(1) D-Fructose 6-phosphate <=> D-Mannose 6-phosphate. D-Mannose 6-phosphate <=> D-Fructose 6-phosphate (R00772, EC 5.3.1.8). Catalysed by mannose-6-phosphate isomerase: K2F26_08245, K2F26_14315.
(2) D-Mannose 6-phosphate <=> D-Mannose 1-phosphate (R01818, EC 5.4.2.8). Catalysed by mannose-1-phosphate guanylyltransferase / phosphomannomutase: K2F26_10990.
(3) D-Mannose 1-phosphate => GDP-mannose. GTP + D-Mannose 1-phosphate <=> Diphosphate + GDP-mannose (R00885, EC 2.7.7.13). Catalysed by mannose-1-phosphate guanylyltransferase: K2F26_22005; mannose-1-phosphate guanylyltransferase: K2F26_19160; mannose-1-phosphate guanylyltransferase / phosphomannomutase: K2F26_10990.

[GDP-L-Fuc biosynthesis, GDP-Man => GDP-L-Fuc (module M01016, complete in this genome)]
(1) GDP-mannose => GDP-4-dehydro-6-deoxy-D-mannose. GDP-mannose <=> GDP-4-dehydro-6-deoxy-D-mannose + H2O (R00888, EC 4.2.1.47). Catalysed by GDPmannose 4,6-dehydratase: gmd (K2F26_07130).
(2) GDP-4-dehydro-6-deoxy-D-mannose => GDP-L-fucose. GDP-L-fucose + NADP+ <=> GDP-4-dehydro-6-deoxy-D-mannose + NADPH + H+ (R05692, EC 1.1.1.271). Catalysed by GDP-L-fucose synthase: K2F26_07135.

[Further reactions]
* D-Fructose => D-Fructose 6-phosphate. ATP + D-Fructose <=> ADP + D-Fructose 6-phosphate (R00760, EC 2.7.1.4). Catalysed by fructokinase: K2F26_16605.
* D-Fructose 6-phosphate => D-Fructose 1,6-bisphosphate. ATP + D-Fructose 6-phosphate <=> ADP + D-Fructose 1,6-bisphosphate (R00756, EC 2.7.1.11). Catalysed by ATP-dependent phosphofructokinase / diphosphate-dependent phosphofructokinase: K2F26_13315.
* D-Fructose 1,6-bisphosphate => D-Fructose 6-phosphate. D-Fructose 1,6-bisphosphate + H2O <=> D-Fructose 6-phosphate + Orthophosphate (R00762, EC 3.1.3.11). Catalysed by fructose-1,6-bisphosphatase I: fbp (K2F26_16420); fructose-1,6-bisphosphatase II / sedoheptulose-1,7-bisphosphatase: glpX (K2F26_08290).
* D-Fructose 6-phosphate <=> D-Fructose 1,6-bisphosphate. Diphosphate + D-Fructose 6-phosphate <=> Orthophosphate + D-Fructose 1,6-bisphosphate (R00764, EC 2.7.1.90). Catalysed by ATP-dependent phosphofructokinase / diphosphate-dependent phosphofructokinase: K2F26_13315.
* D-Fructose 1,6-bisphosphate <=> D-Glyceraldehyde 3-phosphate. D-Fructose 1,6-bisphosphate <=> Glycerone phosphate + D-Glyceraldehyde 3-phosphate (R01068, EC 4.1.2.13). Catalysed by fructose-bisphosphate aldolase, class II: fba (K2F26_06960); fructose-bisphosphate aldolase, class I: K2F26_19370.
* D-Glyceraldehyde 3-phosphate <=> Glycerone phosphate (R01015, EC 5.3.1.1). Catalysed by triosephosphate isomerase (TIM): tpiA (K2F26_19035).
* D-Fructose 1-phosphate <=> Glycerone phosphate + D-Glyceraldehyde (R02568, EC 4.1.2.13). Catalysed by fructose-bisphosphate aldolase, class II: fba; fructose-bisphosphate aldolase, class I: K2F26_19370.

[Modules complete in this genome]
* GDP-L-Fuc biosynthesis, GDP-Man => GDP-L-Fuc (M01016)
* GDP-Man biosynthesis, Fru-6P => GDP-Man (M01000)
